MapMan bin: Protein homeostasis > ubiquitin-proteasome system > ubiquitin-fold protein deconjugation > RUB deconjugation > COP9 signalosome complex > component CSN3
Species: Punica granatum
Database: MapMan bin assignment (PLAZA 5.0)
Identifier: 19.2.3.3.1.3
Parent bin: Protein homeostasis > ubiquitin-proteasome system > ubiquitin-fold protein deconjugation > RUB deconjugation > COP9 signalosome complex

Genes assigned to this bin (1):
- PGR142G2348
